Creatine biosynthesis in Chordeiles acutipennis

Class: Amine and polyamine biosynthesis. Proteins placed by automatic annotation (unreviewed entries).

Sub-pathway: creatine from L-arginine and glycine
Step 1 of 2: glycine amidinotransferase (EC 2.1.4.1). Genes: Gatm (CHOACU_R09151, A0A7L0TZN2)
  L-arginine + glycine = guanidinoacetate + L-ornithine [RHEA:13201]
